Organism: Kockovaella imperatae. Proteins placed by automatic annotation (unreviewed entries).

Sub-pathway: myo-inositol from D-glucose 6-phosphate
Step 2 of 2: inositol-phosphate phosphatase (EC 3.1.3.25). Genes: BD324DRAFT_612729 (A0A1Y1USH4)
  a myo-inositol phosphate + H2O = myo-inositol + phosphate [RHEA:24056]

Pathway: myo-inositol biosynthesis (polyol metabolism) in Kockovaella imperatae.
